Organism: Ophiocordyceps camponoti-rufipedis. Proteins placed by automatic annotation (unreviewed entries).

Other members. Genes: CDD80_6978 (A0A2C5XE53)

Pathway: protein neddylation (protein modification) in Ophiocordyceps camponoti-rufipedis.
